# O-Antigen nucleotide sugar biosynthesis - Candidatus Kuenenia stuttgartensis
KEGG pathway kst00541
Organism: Candidatus Kuenenia stuttgartensis (Prokaryotes > Bacteria > Planctomycetota > Kuenenia)
The steps and any description are KEGG's general ones. This genome's genes are matched to them by orthology.
Only part of this genome's gene assignments is listed here.
Class: Metabolism > Glycan biosynthesis and metabolism

CMP-KDO biosynthesis, ribulose-5P => CMP-KDO (module M00063, complete in this genome):
Step 1: D-Ribulose 5-phosphate <=> D-Arabinose 5-phosphate. D-Arabinose 5-phosphate <=> D-Ribulose 5-phosphate (R01530, EC 5.3.1.13). Catalysed by arabinose-5-phosphate isomerase: KSMBR1_0684.
Step 2: D-Arabinose 5-phosphate => 3-Deoxy-D-manno-octulosonate 8-phosphate. 3-Deoxy-D-manno-octulosonate 8-phosphate + Orthophosphate <=> Phosphoenolpyruvate + D-Arabinose 5-phosphate + H2O (R03254, EC 2.5.1.55). Catalysed by 2-dehydro-3-deoxyphosphooctonate aldolase (KDO 8-P synthase): kdsA (KSMBR1_0245).
Step 3: 3-Deoxy-D-manno-octulosonate 8-phosphate => 3-Deoxy-D-manno-octulosonate. 3-Deoxy-D-manno-octulosonate 8-phosphate + H2O <=> 3-Deoxy-D-manno-octulosonate + Orthophosphate (R03350, EC 3.1.3.45). Catalysed by 3-deoxy-D-manno-octulosonate 8-phosphate phosphatase (KDO 8-P phosphatase): KSMBR1_0685.
Step 4: 3-Deoxy-D-manno-octulosonate => CMP-3-deoxy-D-manno-octulosonate. CTP + 3-Deoxy-D-manno-octulosonate <=> Diphosphate + CMP-3-deoxy-D-manno-octulosonate (R03351, EC 2.7.7.38). Catalysed by 3-deoxy-manno-octulosonate cytidylyltransferase (CMP-KDO synthetase): kdsB_1 (KSMBR1_1637).

dTDP-L-Rha biosynthesis, Glc-1P => dTDP-L-Rha (module M00793, complete in this genome):
Step 1: D-Glucose 1-phosphate => dTDP-glucose. dTTP + D-Glucose 1-phosphate <=> Diphosphate + dTDP-glucose (R02328, EC 2.7.7.24). Catalysed by glucose-1-phosphate thymidylyltransferase: rfbA_1 (KSMBR1_0531), rfbA_3 (KSMBR1_1394).
Step 2: dTDP-glucose => dTDP-4-oxo-6-deoxy-D-glucose. dTDP-glucose <=> dTDP-4-oxo-6-deoxy-D-glucose + H2O (R06513, EC 4.2.1.46). Catalysed by dTDP-glucose 4,6-dehydratase: rmlb_1 (KSMBR1_0119), KSMBR1_1689.
Step 3: dTDP-4-oxo-6-deoxy-D-glucose <=> dTDP-4-dehydro-beta-L-rhamnose (R06514, EC 5.1.3.13). Catalysed by dTDP-4-dehydrorhamnose 3,5-epimerase: rfbC (KSMBR1_1395).
Step 4: dTDP-4-dehydro-beta-L-rhamnose => dTDP-L-rhamnose. dTDP-L-rhamnose + NADP+ <=> dTDP-4-dehydro-beta-L-rhamnose + NADPH + H+ (R02777, EC 1.1.1.133). Catalysed by dTDP-4-dehydrorhamnose reductase: rmlD (KSMBR1_1432), rfbD (KSMBR1_1535).

GDP-DDmanHep biosynthesis, sedoheptulose-7P => GDP-DDmanHep (module M01028, complete in this genome):
Step 1: Sedoheptulose 7-phosphate <=> D-glycero-alpha-D-manno-Heptose 7-phosphate (R09769, EC 5.3.1.28). Catalysed by D-sedoheptulose 7-phosphate isomerase: gmhA (KSMBR1_0823).
Step 2: D-glycero-alpha-D-manno-Heptose 7-phosphate => D-glycero-alpha-D-manno-Heptose 1,7-bisphosphate. D-glycero-alpha-D-manno-Heptose 7-phosphate + ATP <=> D-glycero-alpha-D-manno-Heptose 1,7-bisphosphate + ADP (R09770, EC 2.7.1.168). Catalysed by D-glycero-alpha-D-manno-heptose-7-phosphate kinase: mvk (KSMBR1_2293).
Step 3: D-glycero-alpha-D-manno-Heptose 1,7-bisphosphate => D-glycero-alpha-D-manno-Heptose 1-phosphate. D-glycero-alpha-D-manno-Heptose 1,7-bisphosphate + H2O <=> D-glycero-alpha-D-manno-Heptose 1-phosphate + Orthophosphate (R09771, EC 3.1.3.83). Catalysed by D-glycero-D-manno-heptose 1,7-bisphosphate phosphatase: KSMBR1_0822.
Step 4: D-glycero-alpha-D-manno-Heptose 1-phosphate => GDP-D-glycero-alpha-D-manno-heptose. D-glycero-alpha-D-manno-Heptose 1-phosphate + GTP <=> GDP-D-glycero-alpha-D-manno-heptose + Diphosphate (R09772, EC 2.7.7.71). Catalysed by D-glycero-alpha-D-manno-heptose 1-phosphate guanylyltransferase: KSMBR1_2292.

GDP-D-Rha4N biosynthesis, Fru-6P => GDP-D-Rha4N (module M01006, complete in this genome):
Step 1: D-Fructose 6-phosphate => D-Mannose 6-phosphate. D-Mannose 6-phosphate <=> D-Fructose 6-phosphate (R00772, EC 5.3.1.8). Catalysed by mannose-1-phosphate guanylyltransferase / mannose-6-phosphate isomerase: cpsB_rfbM_manC (KSMBR1_3712).
Step 2: D-Mannose 6-phosphate <=> D-Mannose 1-phosphate (R01818, EC 5.4.2.8). Catalysed by phosphomannomutase: manB (KSMBR1_1691).
Step 3: D-Mannose 1-phosphate <=> GDP-mannose. GTP + D-Mannose 1-phosphate <=> Diphosphate + GDP-mannose (R00885, EC 2.7.7.13). Catalysed by mannose-1-phosphate guanylyltransferase / mannose-6-phosphate isomerase: cpsB_rfbM_manC.
Step 4: GDP-mannose => GDP-4-dehydro-6-deoxy-D-mannose. GDP-mannose <=> GDP-4-dehydro-6-deoxy-D-mannose + H2O (R00888, EC 4.2.1.47). Catalysed by GDPmannose 4,6-dehydratase: gmd (KSMBR1_1391).
Step 5: GDP-4-dehydro-6-deoxy-D-mannose => GDP-4-amino-4,6-dideoxy-alpha-D-mannose. GDP-4-amino-4,6-dideoxy-alpha-D-mannose + 2-Oxoglutarate <=> GDP-4-dehydro-6-deoxy-D-mannose + L-Glutamate (R10460, EC 2.6.1.102). Catalysed by perosamine synthetase: rfbE_3 (KSMBR1_1989).

ADP-LDmanHep biosynthesis, sedoheptulose-7P => ADP-LDmanHep (module M00064, partly present):
Step 1: Sedoheptulose 7-phosphate <=> D-glycero-beta-D-manno-Heptose 7-phosphate (R05645, EC 5.3.1.28). Catalysed by D-sedoheptulose 7-phosphate isomerase: gmhA.
Step 2: D-glycero-beta-D-manno-Heptose 7-phosphate => D-glycero-beta-D-manno-Heptose 1,7-bisphosphate. ATP + D-glycero-beta-D-manno-Heptose 7-phosphate <=> ADP + D-glycero-beta-D-manno-Heptose 1,7-bisphosphate (R05646, EC 2.7.1.167). Catalysed by D-beta-D-heptose 7-phosphate kinase / D-beta-D-heptose 1-phosphate adenosyltransferase: rfaE (KSMBR1_0824).
Step 3: D-glycero-beta-D-manno-Heptose 1,7-bisphosphate => D-glycero-beta-D-manno-Heptose 1-phosphate. D-glycero-beta-D-manno-Heptose 1,7-bisphosphate + H2O <=> D-glycero-beta-D-manno-Heptose 1-phosphate + Orthophosphate (R05647, EC 3.1.3.82). Catalysed by D-glycero-D-manno-heptose 1,7-bisphosphate phosphatase: KSMBR1_0822.
Step 4: D-glycero-beta-D-manno-Heptose 1-phosphate => ADP-D-glycero-beta-D-manno-heptose. ATP + D-glycero-beta-D-manno-Heptose 1-phosphate <=> Diphosphate + ADP-D-glycero-beta-D-manno-heptose (R05644, EC 2.7.7.70). Catalysed by D-beta-D-heptose 7-phosphate kinase / D-beta-D-heptose 1-phosphate adenosyltransferase: rfaE.
Step 5: ADP-D-glycero-beta-D-manno-heptose => ADP-L-glycero-beta-D-manno-heptose. Reaction R05176.

Further reactions:
- UDP-glucose => UDP-glucuronate. UDP-glucose + H2O + 2 NAD+ <=> UDP-glucuronate + 2 NADH + 2 H+ (R00286, EC 1.1.1.22). Catalysed by UDPglucose 6-dehydrogenase: KSMBR1_0073, KSMBR1_0537.
- D-Glucose 1-phosphate <=> CDP-glucose. CTP + D-Glucose 1-phosphate <=> Diphosphate + CDP-glucose (R00956, EC 2.7.7.33). Catalysed by glucose-1-phosphate cytidylyltransferase: rfbF (KSMBR1_0539).
- UDP-N-acetyl-alpha-D-glucosamine => UDP-N-acetyl-2-amino-2-deoxy-D-glucuronate. UDP-N-acetyl-alpha-D-glucosamine + 2 NAD+ + H2O <=> UDP-N-acetyl-2-amino-2-deoxy-D-glucuronate + 2 NADH + 2 H+ (R00421, EC 1.1.1.136). Catalysed by UDP-N-acetyl-D-glucosamine dehydrogenase: ugd_1 (KSMBR1_0908), ugd_3 (KSMBR1_0928), KSMBR1_3225.
- GDP-4-dehydro-6-deoxy-D-mannose => GDP-4-dehydro-3,6-dideoxy-alpha-D-mannose. GDP-4-dehydro-6-deoxy-D-mannose + L-Glutamate <=> GDP-4-dehydro-3,6-dideoxy-alpha-D-mannose + 2-Oxoglutarate + Ammonia (R11409, EC 4.2.1.168). Catalysed by GDP-4-dehydro-6-deoxy-alpha-D-mannose 3-dehydratase: rfbE_4 (KSMBR1_2294).
- N,N'-Diacetyllegionaminate => CMP-N,N'-diacetyllegionaminate. CTP + N,N'-Diacetyllegionaminate <=> CMP-N,N'-diacetyllegionaminate + Diphosphate (R10182, EC 2.7.7.82). Catalysed by CMP-N,N'-diacetyllegionaminic acid synthase: neuA (KSMBR1_2320).
- GDP-4-dehydro-6-deoxy-D-mannose => GDP-L-fucose. GDP-L-fucose + NADP+ <=> GDP-4-dehydro-6-deoxy-D-mannose + NADPH + H+ (R05692, EC 1.1.1.271). Catalysed by GDP-L-fucose synthase: wcaG_1 (KSMBR1_1184), wcaG_2 (KSMBR1_2298).
- UDP-N-acetyl-alpha-D-glucosamine <=> UDP-N-acetyl-D-mannosamine (R00420, EC 5.1.3.14). Catalysed by UDP-N-acetylglucosamine 2-epimerase (non-hydrolysing): wecB (KSMBR1_1012).
- N-Acetyl-alpha-D-glucosamine 1-phosphate => UDP-N-acetyl-alpha-D-glucosamine. UTP + N-Acetyl-alpha-D-glucosamine 1-phosphate <=> Diphosphate + UDP-N-acetyl-alpha-D-glucosamine (R00416, EC 2.7.7.23). Catalysed by UDP-N-acetylglucosamine/UDP-N-acetylgalactosamine diphosphorylase: uap1 (KSMBR1_2229); bifunctional UDP-N-acetylglucosamine pyrophosphorylase / glucosamine-1-phosphate N-acetyltransferase: glmU (KSMBR1_3022).

Modules complete in this genome:
- CMP-KDO biosynthesis, ribulose-5P => CMP-KDO (M00063)
- dTDP-L-Rha biosynthesis, Glc-1P => dTDP-L-Rha (M00793)
- GDP-L-Fuc biosynthesis, GDP-Man => GDP-L-Fuc (M01016)
- GDP-DDmanHep biosynthesis, sedoheptulose-7P => GDP-DDmanHep (M01028)
- GDP-D-Rha4N biosynthesis, Fru-6P => GDP-D-Rha4N (M01006)
